Pentose phosphate pathway in Nocardiopsis listeri NBRC 13360
Subsystem of EMBL GEMs Nocardiopsis listeri NBRC 13360, a genome-scale metabolic model of Nocardiopsis listeri NBRC 13360. It holds 12 reactions and 14 genes.
The model file names no subsystems; reactions are grouped by the subsystem or pathway that their identifiers have in BiGG, VMH, KEGG or MetaCyc, so a group may be only a fragment of its pathway.

- D-Glucose 6-phosphate + NADP+ <=> 6-phospho-D-glucono-1,5-lactone + H+ + NADPH in the cytosol. Glucose 6-phosphate dehydrogenase (EC 1.1.1.49), encoded by WP_067597211.1 or WP_067605407.1 or WP_067605587.1.
- 6-phospho-D-glucono-1,5-lactone + H2O => 6-Phospho-D-gluconate + H+ in the cytosol. 6-phosphogluconolactonase (EC 3.1.1.31), encoded by WP_067605395.1.
- 6-Phospho-D-gluconate => 2-Dehydro-3-deoxy-D-gluconate 6-phosphate + H2O in the cytosol. 6-phosphogluconate dehydratase (EC 4.2.1.12), encoded by WP_067599652.1 or WP_067605590.1.
- 2-Dehydro-3-deoxy-D-gluconate 6-phosphate => Glyceraldehyde 3-phosphate + Pyruvate in the cytosol. 2-dehydro-3-deoxy-phosphogluconate aldolase (EC 4.1.2.55), encoded by WP_067604223.1 or WP_067605592.1 or WP_067609167.1.
- Glyceraldehyde 3-phosphate + Sedoheptulose 7-phosphate <=> D-Erythrose 4-phosphate + D-Fructose 6-phosphate in the cytosol. Transaldolase (EC 2.2.1.2), encoded by WP_067605409.1.
- D-Erythrose 4-phosphate + D-Xylulose 5-phosphate <=> D-Fructose 6-phosphate + Glyceraldehyde 3-phosphate in the cytosol. Transketolase (EC 2.2.1.1), encoded by WP_067605411.1.
- Alpha-D-Ribose 5-phosphate + D-Xylulose 5-phosphate <=> Glyceraldehyde 3-phosphate + Sedoheptulose 7-phosphate in the cytosol. Transketolase (EC 2.2.1.1), encoded by WP_067605411.1.
- 6-Phospho-D-gluconate + NADP+ => CO2 + NADPH + D-Ribulose 5-phosphate in the cytosol. Phosphogluconate dehydrogenase (EC 1.1.1.44), encoded by WP_067598279.1.
- D-Ribulose 5-phosphate <=> D-Xylulose 5-phosphate in the cytosol. Ribulose 5-phosphate 3-epimerase (EC 5.1.3.1), encoded by WP_067604310.1.
- Alpha-D-Ribose 5-phosphate <=> D-Ribulose 5-phosphate in the cytosol. Ribose-5-phosphate isomerase (EC 5.3.1.6), encoded by WP_067602022.1.
- D-Glucose 6-phosphate <=> Beta D glucose 6 phosphate in the cytosol. Glucose 6 phosphate isomerase (EC 5.3.1.9), no gene assigned.
- NADP+ + Beta D glucose 6 phosphate => 6-phospho-D-glucono-1,5-lactone + H+ + NADPH in the cytosol. Beta-D-Glucose-6-phosphate NADP+ 1-oxoreductase (EC 1.1.1.49), encoded by WP_067597211.1 or WP_067605587.1.